# Vancomycin resistance - Pendulispora albinea
KEGG pathway palj01502
Organism: Pendulispora albinea (Prokaryotes > Bacteria > Myxococcota > Pendulispora)
Genes are placed on KEGG's reference pathway by orthology. The organism may not use every step.
Only part of this genome's gene assignments is listed here.
Class: Human Diseases > Drug resistance: antimicrobial

Genes:
  mraY (LZC94_05785): phospho-N-acetylmuramoyl-pentapeptide-transferase [K01000; EC 2.7.8.13]
  alr (LZC94_31420): alanine racemase [K01775; EC 5.1.1.1]
  murG (LZC94_05800): UDP-N-acetylglucosamine--N-acetylmuramyl-(pentapeptide) pyrophosphoryl-undecaprenol N-acetylglucosamine transferase [K02563; EC 2.4.1.227]
